Fatty acid degradation - Adlercreutzia hattorii
KEGG pathway ahat00071
Organism: Adlercreutzia hattorii (Prokaryotes > Bacteria > Actinomycetota > Adlercreutzia)
Projected from a reference pathway through KEGG orthologs, so not all of it need apply to this organism.
Class: Metabolism > Lipid metabolism

Reactions
  Palmitoyl-CoA => trans-Hexadec-2-enoyl-CoA. Palmitoyl-CoA + FAD <=> trans-Hexadec-2-enoyl-CoA + FADH2 (R01279, EC 1.3.8.7). Catalysed by acyl-CoA dehydrogenase: miaB (ADCFC_11620).
  Tetradecanoyl-CoA => trans-Tetradec-2-enoyl-CoA. Tetradecanoyl-CoA + FAD <=> trans-Tetradec-2-enoyl-CoA + FADH2 (R03990, EC 1.3.8.7). Catalysed by acyl-CoA dehydrogenase: miaB.
  Lauroyl-CoA => 2-trans-Dodecenoyl-CoA. Lauroyl-CoA + FAD <=> 2-trans-Dodecenoyl-CoA + FADH2 (R03857, EC 1.3.8.7). Catalysed by acyl-CoA dehydrogenase: miaB.
  Decanoyl-CoA => trans-Dec-2-enoyl-CoA. Decanoyl-CoA + FAD <=> trans-Dec-2-enoyl-CoA + FADH2 (R04754, EC 1.3.8.7). Catalysed by acyl-CoA dehydrogenase: miaB.
  Octanoyl-CoA => trans-Oct-2-enoyl-CoA. Octanoyl-CoA + FAD <=> trans-Oct-2-enoyl-CoA + FADH2 (R03777, EC 1.3.8.7). Catalysed by acyl-CoA dehydrogenase: miaB.
  Hexanoyl-CoA => trans-Hex-2-enoyl-CoA. Hexanoyl-CoA + FAD <=> trans-Hex-2-enoyl-CoA + FADH2 (R04751, EC 1.3.8.1, 1.3.8.7). Catalysed by butyryl-CoA dehydrogenase: ADCFC_13920; acyl-CoA dehydrogenase: miaB.
  Butanoyl-CoA => Crotonoyl-CoA. Butanoyl-CoA + FAD <=> FADH2 + Crotonoyl-CoA (R01175, EC 1.3.8.1, 1.3.8.7). Catalysed by butyryl-CoA dehydrogenase: ADCFC_13920; acyl-CoA dehydrogenase: miaB.
  Aldehyde <=> Fatty acid. Aldehyde + NAD+ + H2O <=> Fatty acid + NADH + H+ (R00631, EC 1.2.1.3). Catalysed by aldehyde dehydrogenase (NAD+): ADCFC_02520.
